Multi-process regulation > phosphatidylinositol and inositol phosphate system > biosynthesis > phosphatidylinositol kinase activities > phosphatidylinositol 3,5-bisphosphate biosynthesis scaffold protein (VAC14)
Marchantia polymorpha, MapMan bin assignment (PLAZA 5.0)

Identifier: 27.5.1.4.5
Parent bin: Multi-process regulation > phosphatidylinositol and inositol phosphate system > biosynthesis > phosphatidylinositol kinase activities

Genes assigned to this bin (2):
- Mapoly0092s0044
- Mapoly0092s0046
